One subsystem of 16bestgem Fragilariopsis cylindrus, a genome-scale metabolic model of Fragilariopsis cylindrus: 3 reactions and 10 genes.

1. AMP:pyrophosphate phosphoribosyltransferase
   adenine + 5-phospho-α-D-ribose 1-diphosphate => AMP + diphosphate  (cytosol)
   Genes: (FRACYDRAFT_235828) or (FRACYDRAFT_187748)

2. inorganic pyrophosphatase
   H2O + diphosphate => H+ + 2 phosphate  (cytosol)
   Genes: (FRACYDRAFT_191696) or (FRACYDRAFT_219585) or (FRACYDRAFT_207890) or (FRACYDRAFT_261851) or (FRACYDRAFT_178126) or (FRACYDRAFT_256661) or (FRACYDRAFT_225300)

3. phosphoribosyl 1,2-cyclic phosphodiesterase
   5-phospho-α-D-ribose 1,2-cyclic phosphate + H2O => H+ + α-D-ribose 1,5-bisphosphate  (cytosol)
   Genes: FRACYDRAFT_182419

Subsystem: glyphosate degradation III